Regulon: maker-scaffold02275-augustus-gene-0.16 targets (part 21 of 24)
Species: Castanea mollissima
Database: PlantRegMap

Genes with the motif in their promoter, continued:
g58671, augustus_masked-scaffold16273-abinit-gene-0.0, g39251, g61135, g9304, g2839, g64978, maker-scaffold02228-augustus-gene-0.32, g4916, g21614, g48222, g377, maker-scaffold06582-snap-gene-0.15, augustus_masked-scaffold04122-abinit-gene-0.5, g15411, g69277, g19942, g12722, maker-scaffold02616-snap-gene-0.26, g35936, g44734, g13210, g21534, g23887, g72106,
g753, g40943, g45122, maker-scaffold26054-augustus-gene-0.3, g49968, snap_masked-scaffold01123-abinit-gene-0.20, maker-scaffold06415-augustus-gene-0.17, g10911, augustus_masked-scaffold02563-abinit-gene-0.4, augustus_masked-scaffold33649-abinit-gene-0.0, g60034, g6836, g26234, g37182, maker-scaffold04680-augustus-gene-0.20, maker-scaffold09850-snap-gene-0.13, g19480, g54617, g14384, g48893, maker-scaffold01882-snap-gene-0.45, g34648, g32730, g6042, g25913,
g56955, maker-scaffold02207-augustus-gene-0.22, snap_masked-scaffold04489-abinit-gene-0.18, maker-scaffold13736-augustus-gene-0.6, maker-scaffold01981-snap-gene-0.27, g5012, g40977, maker-scaffold03717-augustus-gene-0.16, g52424, g26848, g65987, g805, g49003, maker-scaffold08984-augustus-gene-0.10, maker-scaffold00081-snap-gene-1.35, g40120, g56072, g54548, g17672, g6538, g58332, g36881, g3076, g40426, g58422,
g71521, maker-scaffold01021-snap-gene-0.51, maker-scaffold10775-snap-gene-0.10, maker-scaffold07022-snap-gene-0.8, augustus_masked-scaffold06359-abinit-gene-0.4, g4439, g25488, g76824, g58288, g56228, g4337, maker-scaffold07862-snap-gene-0.14, g4057, augustus_masked-scaffold04902-abinit-gene-0.1, g31474, g26020, g67929, g42783, g49955, g22377, g70764, g2867, maker-scaffold06268-snap-gene-0.12, g5088, maker-scaffold00650-augustus-gene-0.34,
g65304, g66223, maker-scaffold07841-snap-gene-0.7, g17452, g5692, g21558, g9692, maker-scaffold00501-augustus-gene-1.5, g44104, g66696, g34712, maker-scaffold02549-augustus-gene-0.29, augustus_masked-scaffold29621-abinit-gene-0.0, g28252, g36943, g28897, g29689, g53288, maker-scaffold03277-snap-gene-0.24, g23617, g50402, g58911, g56975, maker-scaffold00020-augustus-gene-1.53, g13654,
augustus_masked-scaffold20810-abinit-gene-0.0, g14320, augustus_masked-scaffold11912-abinit-gene-0.0, g35103, g54027, g10544, g70854, augustus_masked-scaffold11618-abinit-gene-0.3, augustus_masked-scaffold00425-abinit-gene-1.7, g68482, g72022, maker-scaffold00657-snap-gene-0.38, augustus_masked-scaffold01930-abinit-gene-0.9, g5443, g52072, g77227, snap_masked-scaffold20841-abinit-gene-0.0, g36250, augustus_masked-scaffold08015-abinit-gene-0.0, g56448, g68229, g46156, augustus_masked-scaffold06853-abinit-gene-0.2, g24880, augustus_masked-scaffold01251-abinit-gene-0.9,
g43951, g13966, g68719, g43464, g16009, augustus_masked-scaffold08140-abinit-gene-0.0, g25093, augustus_masked-scaffold00012-abinit-gene-2.13, g46706, maker-scaffold01317-augustus-gene-0.31, g63807, g63194, g43011, g12544, g36403, maker-scaffold00151-snap-gene-0.46, g61783, maker-scaffold12660-snap-gene-0.5, g54052, g35069, snap_masked-scaffold18444-abinit-gene-0.3, g73366, augustus_masked-scaffold02190-abinit-gene-0.1, maker-scaffold01290-augustus-gene-0.19, augustus_masked-scaffold03450-abinit-gene-0.0,
maker-scaffold16248-augustus-gene-0.2, maker-scaffold03716-snap-gene-0.23, g6598, maker-scaffold09645-snap-gene-0.9, g24125, maker-scaffold03149-augustus-gene-0.22, g6602, maker-scaffold01141-augustus-gene-0.27, maker-scaffold37913-augustus-gene-0.2, g67648, g18628, g64221, g31346, g5200, augustus_masked-scaffold03989-abinit-gene-0.2, g46352, maker-scaffold15859-augustus-gene-0.3, g28981, g5761, g24739, g72008, g2670, g72205, g54628, g7961,
g51552, g19035, maker-scaffold08742-snap-gene-0.17, g11381, maker-scaffold10930-snap-gene-0.13, g30582, g53227, g26503, snap_masked-scaffold02745-abinit-gene-0.21, augustus_masked-scaffold00191-abinit-gene-1.5, g69724, augustus_masked-scaffold02142-abinit-gene-0.2, g38543, g63651, g12686, augustus_masked-scaffold00599-abinit-gene-0.1, maker-scaffold00441-snap-gene-1.21, g26772, g20265, maker-scaffold06000-snap-gene-0.20, g79657, augustus_masked-scaffold19407-abinit-gene-0.0, g14225, maker-scaffold05308-augustus-gene-0.16, g69483,
augustus_masked-scaffold02274-abinit-gene-0.4, g5550, g4044, maker-scaffold05781-augustus-gene-0.17, g65713, g4557, g66920, g24115, g40505, g31495, maker-scaffold00203-augustus-gene-1.15, g39265, augustus_masked-scaffold18700-abinit-gene-0.0, maker-scaffold00616-snap-gene-0.55, g74975, maker-scaffold01286-augustus-gene-0.15, g3407, g24721, g56495, maker-scaffold01935-snap-gene-0.27, augustus_masked-scaffold06278-abinit-gene-0.4, maker-scaffold18721-augustus-gene-0.3, g18842, maker-scaffold13030-snap-gene-0.3, g60253,
g38810, maker-scaffold04769-augustus-gene-0.18, augustus_masked-scaffold01903-abinit-gene-0.2, maker-scaffold03434-augustus-gene-0.18, maker-scaffold00107-augustus-gene-0.51, g64867, augustus_masked-scaffold07785-abinit-gene-0.7, g37672, g22599, g37478, g19856, g38408, maker-scaffold00355-augustus-gene-0.31, maker-scaffold18736-snap-gene-0.6, g51758, maker-scaffold02783-snap-gene-0.28, g41819, snap_masked-scaffold05318-abinit-gene-0.14, g48951, maker-scaffold04216-augustus-gene-0.18, g13031, g45459, snap_masked-scaffold09844-abinit-gene-0.2, augustus_masked-scaffold17143-abinit-gene-0.0, g7086,
augustus_masked-scaffold01982-abinit-gene-0.7, g28382, g20222, g57135, g77996, g33956, g54251, g40264, g56194, g51749, g25577, g46892, g12440, augustus_masked-scaffold00623-abinit-gene-0.0, g12939, snap_masked-scaffold07096-abinit-gene-0.8, g60609, augustus_masked-scaffold02721-abinit-gene-0.11, g48671, g70964, augustus_masked-scaffold09416-abinit-gene-0.1, g51068, g26935, g51371, g64186,
maker-scaffold02546-augustus-gene-0.22, augustus_masked-scaffold02337-abinit-gene-0.5, g38679, g42600, g42904, g29920, maker-scaffold37521-augustus-gene-0.1, g53417, g49077, g50572, g58381, g4302, g14068, augustus_masked-scaffold22765-abinit-gene-0.0, maker-scaffold00767-augustus-gene-0.19, augustus_masked-scaffold03364-abinit-gene-0.8, g43514, g20652, g69347, g39628, g3434, maker-scaffold00058-augustus-gene-1.28, g66649, g13599, maker-scaffold04250-snap-gene-0.27,
g7833, g58004, maker-scaffold02579-snap-gene-0.22, maker-scaffold14221-snap-gene-0.8, g64130, maker-scaffold06695-snap-gene-0.15, augustus_masked-scaffold06169-abinit-gene-0.0, g22618, g41124, maker-scaffold01349-augustus-gene-0.32, g28174, g48331, g22013, augustus_masked-scaffold00058-abinit-gene-0.16, g65094, g41154, augustus_masked-scaffold00018-abinit-gene-2.0, maker-scaffold02511-augustus-gene-0.11, g5866, g10693, maker-scaffold12646-snap-gene-0.15, g10011, g19258, g25645, g53737,
g73861, augustus_masked-scaffold05415-abinit-gene-0.2, g20786, g21120, g11723, maker-scaffold00069-augustus-gene-1.64, augustus_masked-scaffold00140-abinit-gene-0.8, g3769, g11269, g57669, maker-scaffold01442-snap-gene-0.28, snap_masked-scaffold05343-abinit-gene-0.12, g3764, maker-scaffold00874-snap-gene-0.37, g33352, g55228, g43162, g19795, maker-scaffold00847-snap-gene-0.41, g9292, g62681, augustus_masked-scaffold03425-abinit-gene-0.1, g20901, g80025, g35867,
g20123, maker-scaffold03995-augustus-gene-0.12, maker-scaffold05421-augustus-gene-0.13, g330, snap_masked-scaffold00683-abinit-gene-0.18, g19087, g8399, maker-scaffold02710-augustus-gene-0.16, g2840, g17167, g2909, g42972, maker-scaffold05773-snap-gene-0.12, g56857, g27142, g33145, g12538, g574, g38193, g51558, g24163, g56490, g37776, g34290, g15846,
g8586, g47647, maker-scaffold01004-augustus-gene-0.39, maker-scaffold01372-augustus-gene-0.33, g48958, g41653, g13485, g44803, g54265, g842, g27869, augustus_masked-scaffold00093-abinit-gene-0.8, augustus_masked-scaffold04790-abinit-gene-0.6, g40705, snap_masked-scaffold03847-abinit-gene-0.13, g19932, g72282, g8585, maker-scaffold00806-snap-gene-0.57, g19408, g76903, maker-scaffold03455-augustus-gene-0.11, maker-scaffold06679-augustus-gene-0.16, g44278, maker-scaffold20298-snap-gene-0.5,
maker-scaffold18508-snap-gene-0.3, maker-scaffold05999-snap-gene-0.15, g26205, g26016, g41735, g33295, maker-scaffold04119-augustus-gene-0.17, g25759, g71366, g9997, g45440, augustus_masked-scaffold00381-abinit-gene-0.13, snap_masked-scaffold21682-abinit-gene-0.3, snap_masked-scaffold07528-abinit-gene-0.7, g29942, g75109, maker-scaffold03639-snap-gene-0.23, g63493, g27746, g47502, g24909, snap_masked-scaffold07314-abinit-gene-0.12, g3461, maker-scaffold01940-augustus-gene-0.19, g17453,
augustus_masked-scaffold12895-abinit-gene-0.2, augustus_masked-scaffold04006-abinit-gene-0.3, g26254, g61901, maker-scaffold01624-augustus-gene-0.28, g39152, g26256, g11753, g12672, g12327, g59247, maker-scaffold01782-snap-gene-0.29, g29532, g23979, augustus_masked-scaffold08864-abinit-gene-0.3, g6627, g15031, g21079, g13533, maker-scaffold04929-augustus-gene-0.17, maker-scaffold04019-augustus-gene-0.16, g67368, g3794, g33005, g34525,
maker-scaffold00108-snap-gene-0.29, g39648, g28918, maker-scaffold00124-snap-gene-1.30, maker-scaffold00221-snap-gene-0.31, g63351, maker-scaffold06970-augustus-gene-0.6, g43459, maker-scaffold03699-augustus-gene-0.9, augustus_masked-scaffold05993-abinit-gene-0.1, maker-scaffold03443-augustus-gene-0.19, augustus_masked-scaffold02027-abinit-gene-0.12, maker-scaffold00046-snap-gene-0.34, augustus_masked-scaffold02823-abinit-gene-0.7, g17775, g34076, g4879, maker-scaffold05807-augustus-gene-0.12, g23463, g10292, maker-scaffold12540-snap-gene-0.11, snap_masked-scaffold19671-abinit-gene-0.1, g7057, g18633, g50811,
g36322, g41117, g7203, augustus_masked-scaffold05210-abinit-gene-0.0, g65261, g54620, g52162, g18415, g19595, g2393, augustus_masked-scaffold02892-abinit-gene-0.5, g5155, snap_masked-scaffold16383-abinit-gene-0.3, g28594, g35337, g60067, maker-scaffold14094-augustus-gene-0.6, g33739, g45956, g3161, g34516, g43583, g52904, g33848, g11232,
maker-scaffold00024-augustus-gene-2.20, g29667, maker-scaffold09312-snap-gene-0.15, maker-scaffold05450-augustus-gene-0.10, g2373, g3701, g38813, maker-scaffold00179-augustus-gene-0.24, g30240, g10803, maker-scaffold02213-snap-gene-0.34, maker-scaffold03620-augustus-gene-0.12, g7933, maker-scaffold10156-snap-gene-0.11, g470, g58722, g32440, g75224, g2274, maker-scaffold02027-augustus-gene-0.36, g46028, maker-scaffold01681-snap-gene-0.23, g18197, g2105, g62708,
g37876, augustus_masked-scaffold26965-abinit-gene-0.0, g45473, g68496, maker-scaffold03285-augustus-gene-0.21, g1, g42203, g3542, maker-scaffold01918-snap-gene-0.31, maker-scaffold01894-snap-gene-0.20, g18501, g61057, g27363, snap_masked-scaffold04812-abinit-gene-0.7, g21268, snap_masked-scaffold05529-abinit-gene-0.5, snap_masked-scaffold06485-abinit-gene-0.13, g70004, g37141, g53100, maker-scaffold04863-augustus-gene-0.18, g62206, maker-scaffold03238-augustus-gene-0.10, maker-scaffold00293-snap-gene-0.41, g36095,
g50239, g56706, g57630, g39766, g25714, maker-scaffold09382-augustus-gene-0.6, g43552, g63552, g33935, g9296, g41029, g10456, augustus_masked-scaffold07825-abinit-gene-0.1, g8755, g16777, maker-scaffold04955-snap-gene-0.15, augustus_masked-scaffold04537-abinit-gene-0.5, augustus_masked-scaffold01518-abinit-gene-0.4, g30036, g24484, g44597, g41622, maker-scaffold02289-augustus-gene-0.28, g52577, maker-scaffold03895-augustus-gene-0.18,
g52091, snap_masked-scaffold07704-abinit-gene-0.7, g19562, g62523, g33955, maker-scaffold03560-augustus-gene-0.7, g30044, g63492, g30620, maker-scaffold08750-augustus-gene-0.7, augustus_masked-scaffold04064-abinit-gene-0.1, g15274, g15314, augustus_masked-scaffold11823-abinit-gene-0.0, augustus_masked-scaffold01417-abinit-gene-0.3, g45112, maker-scaffold08243-snap-gene-0.15, g551, maker-scaffold03438-augustus-gene-0.10, augustus_masked-scaffold00896-abinit-gene-0.3, maker-scaffold11512-augustus-gene-0.5, g25790, augustus_masked-scaffold07335-abinit-gene-0.0, augustus_masked-scaffold01069-abinit-gene-0.9, maker-scaffold03580-snap-gene-0.26,
g25163, augustus_masked-scaffold02510-abinit-gene-0.5, g24733, g45011, maker-scaffold00806-snap-gene-0.53, g25861, maker-scaffold00391-augustus-gene-1.22, maker-scaffold03825-snap-gene-0.11, maker-scaffold21991-snap-gene-0.4, g72950, g63260, maker-scaffold03442-snap-gene-0.19, g25432, g77986, g13361, snap_masked-scaffold14408-abinit-gene-0.4, g58544, maker-scaffold06162-snap-gene-0.19, g62451, snap_masked-scaffold09409-abinit-gene-0.3, g15717, maker-scaffold14635-augustus-gene-0.1, g5092, g73052, g18494,
maker-scaffold26874-augustus-gene-0.2, maker-scaffold10290-snap-gene-0.9, g38781, augustus_masked-scaffold04911-abinit-gene-0.0, g68453, maker-scaffold11324-snap-gene-0.9, g71835, maker-scaffold01898-augustus-gene-0.28, g30153, g38532, maker-scaffold00621-snap-gene-0.39, g17429, maker-scaffold02001-augustus-gene-0.17, g67737, augustus_masked-scaffold03572-abinit-gene-0.2, maker-scaffold10657-snap-gene-0.6, g835, g26107, g62113, maker-scaffold03932-augustus-gene-0.25, g35664, maker-scaffold02908-augustus-gene-0.24, g53348, g60194, g30314,
g23004, g46435, g19927, g9851, augustus_masked-scaffold05471-abinit-gene-0.2, g57893, g53235, g4655, g41271, g51605, g36427, snap_masked-scaffold18057-abinit-gene-0.4, snap_masked-scaffold05840-abinit-gene-0.13, g64442, g37738, maker-scaffold01049-augustus-gene-0.36, maker-scaffold01973-augustus-gene-0.25, g69280, g2701, g24976, g429, augustus_masked-scaffold03391-abinit-gene-0.5, g40681, maker-scaffold01106-augustus-gene-0.44, maker-scaffold07723-augustus-gene-0.7,
g44505, maker-scaffold08753-snap-gene-0.18, maker-scaffold03570-augustus-gene-0.12, g24452, maker-scaffold09500-snap-gene-0.12, maker-scaffold00390-augustus-gene-1.15, g70276, g13572, g9975, augustus_masked-scaffold02037-abinit-gene-0.3, maker-scaffold18601-snap-gene-0.7, g68994, maker-scaffold13744-augustus-gene-0.1, snap_masked-scaffold16044-abinit-gene-0.3, augustus_masked-scaffold00597-abinit-gene-0.20, augustus_masked-scaffold05795-abinit-gene-0.0, augustus_masked-scaffold17875-abinit-gene-0.3, augustus_masked-scaffold14703-abinit-gene-0.2, g49873, g45245, maker-scaffold00275-snap-gene-0.39, g4789, g50177, g19847, g40066,
g22457, g61153, maker-scaffold17743-snap-gene-0.3, g7308, g50118, g20991, g63632, g43925, g14844, g42062, g34465, g18380, maker-scaffold01157-augustus-gene-0.38, maker-scaffold00519-snap-gene-1.14, g14003, g9166, g6821, g53444, g32419, g48038, maker-scaffold04733-augustus-gene-0.9, maker-scaffold01813-augustus-gene-0.25, maker-scaffold03545-snap-gene-0.20, g33473, g38844,
maker-scaffold00044-snap-gene-1.43, augustus_masked-scaffold05663-abinit-gene-0.2, g72904, augustus_masked-scaffold33255-abinit-gene-0.0, maker-scaffold03181-snap-gene-0.24, g33940, augustus_masked-scaffold00013-abinit-gene-0.2, g61279, g56208, g41678, g22480, maker-scaffold07480-snap-gene-0.10, g44331, augustus_masked-scaffold04239-abinit-gene-0.9, g45240, maker-scaffold03200-snap-gene-0.26, g9969, augustus_masked-scaffold03729-abinit-gene-0.6, g19699, g68452, g34274, g10935, maker-scaffold00596-snap-gene-0.65, maker-scaffold01536-augustus-gene-0.26, g33836,
augustus_masked-scaffold04504-abinit-gene-0.3, g6113, g53040, maker-scaffold03007-snap-gene-0.23, maker-scaffold02723-snap-gene-0.19, g46848, g10605, g55974, g30414, g67964, g29524, g56330, augustus_masked-scaffold13011-abinit-gene-0.0, g31672, augustus_masked-scaffold02500-abinit-gene-0.4, maker-scaffold18457-snap-gene-0.6, g812, g57704, g19412, g17590, g23028, g16008, g34515, maker-scaffold02417-augustus-gene-0.20, g63544,
g64050, g19453, maker-scaffold01594-augustus-gene-0.20, g50117, g34060, g70181, g32999, g20644, g58055, augustus_masked-scaffold01826-abinit-gene-0.0, maker-scaffold23214-snap-gene-0.3, g3227, g25954, g55614, snap_masked-scaffold03348-abinit-gene-0.15, maker-scaffold02150-snap-gene-0.29, maker-scaffold05223-augustus-gene-0.10, maker-scaffold01009-augustus-gene-0.44, g15734, snap_masked-scaffold00214-abinit-gene-1.15, g41942, g59674, g71642, maker-scaffold27515-augustus-gene-0.0, maker-scaffold15236-augustus-gene-0.3,
snap_masked-scaffold13348-abinit-gene-0.6, g23072, maker-scaffold04481-snap-gene-0.16, snap_masked-scaffold22027-abinit-gene-0.2, g63729, maker-scaffold00490-augustus-gene-0.36, augustus_masked-scaffold04789-abinit-gene-0.3, g19679, g22119, g73424, maker-scaffold00507-snap-gene-0.43, maker-scaffold02028-snap-gene-0.38, augustus_masked-scaffold10735-abinit-gene-0.1, g59400, maker-scaffold02397-snap-gene-0.28, g54108, g4463, g5599, g21141, augustus_masked-scaffold04513-abinit-gene-0.2, maker-scaffold15040-snap-gene-0.7, g50868, g11323, maker-scaffold00634-snap-gene-0.47, g11170,
augustus_masked-scaffold08738-abinit-gene-0.0, augustus_masked-scaffold08630-abinit-gene-0.2, maker-scaffold03602-snap-gene-0.18, snap_masked-scaffold09410-abinit-gene-0.4, maker-scaffold05168-snap-gene-0.21, augustus_masked-scaffold31575-abinit-gene-0.0, maker-scaffold10653-snap-gene-0.14, g44243, maker-scaffold00531-augustus-gene-0.39, g74812, g32109, maker-scaffold00915-augustus-gene-0.27, maker-scaffold09686-augustus-gene-0.5, snap_masked-scaffold11380-abinit-gene-0.3, maker-scaffold04585-snap-gene-0.20, g41406, snap_masked-scaffold03768-abinit-gene-0.14, g6511, g13655, g23662, g22686, augustus_masked-scaffold12818-abinit-gene-0.1, maker-scaffold00897-snap-gene-0.33, g33646, g18676,
g8247, g50391, g48349, g26836, g15863, g45817, maker-scaffold00557-snap-gene-1.15, snap_masked-scaffold00318-abinit-gene-0.28, augustus_masked-scaffold04856-abinit-gene-0.3, g1654, maker-scaffold07097-augustus-gene-0.17, g14032, g2507, g19973, g7065, g17258, g32194, g39887, maker-scaffold00191-augustus-gene-0.23, g6395, maker-scaffold01576-augustus-gene-0.31, maker-scaffold16404-snap-gene-0.8, g9759, g74919, g25828,
g71044, g59084, g28360, maker-scaffold02768-snap-gene-0.25, g54980, g8532, g9569, augustus_masked-scaffold09427-abinit-gene-0.1, g42606, snap_masked-scaffold13177-abinit-gene-0.5, maker-scaffold01658-augustus-gene-0.29, maker-scaffold00334-snap-gene-1.24, g53660, g1172, g71195, maker-scaffold02489-augustus-gene-0.25, augustus_masked-scaffold08444-abinit-gene-0.2, augustus_masked-scaffold16337-abinit-gene-0.0, g37243, maker-scaffold02531-augustus-gene-0.21, g29499, g48269, maker-scaffold10858-augustus-gene-0.3, g22505, g35097,
g12273, maker-scaffold21292-augustus-gene-0.3, g37844, g71588, g68890, augustus_masked-scaffold04236-abinit-gene-0.0, maker-scaffold19738-augustus-gene-0.2, g30898, g3643, g20722, snap_masked-scaffold07317-abinit-gene-0.10, g6654, g2190, g16406, maker-scaffold01578-augustus-gene-0.20, g56672, g65551, g6195, maker-scaffold01675-snap-gene-0.18, g59823, g12344, maker-scaffold00281-augustus-gene-0.34, g2750, g2812, g19831,
maker-scaffold00249-snap-gene-0.33, g61687, snap_masked-scaffold02086-abinit-gene-0.9, g27673, maker-scaffold05551-augustus-gene-0.12, g46365, augustus_masked-scaffold04862-abinit-gene-0.3, g3122, maker-scaffold00856-augustus-gene-0.33, maker-scaffold07053-augustus-gene-0.17, g15077, g7774, g40708, augustus_masked-scaffold02620-abinit-gene-0.1, augustus_masked-scaffold02592-abinit-gene-0.2, g21795, g7011, g5165, g66590, maker-scaffold03644-augustus-gene-0.20, augustus_masked-scaffold05140-abinit-gene-0.2, maker-scaffold00866-augustus-gene-0.35, g61511, maker-scaffold07731-snap-gene-0.14, maker-scaffold10412-snap-gene-0.7,
g28976, g60874, maker-scaffold07839-augustus-gene-0.6, g12088, maker-scaffold06963-augustus-gene-0.18, maker-scaffold02501-augustus-gene-0.34, g1392, g29990, g20320, augustus_masked-scaffold01491-abinit-gene-0.3, g40389, g7606, augustus_masked-scaffold09939-abinit-gene-0.1, g68191, augustus_masked-scaffold02479-abinit-gene-0.10, g11110, g17253, snap_masked-scaffold13401-abinit-gene-0.4, g70781, g48353, maker-scaffold02715-snap-gene-0.23, maker-scaffold25095-snap-gene-0.4, g24290, g2443, g72053,
g37244, g49829, g18874, maker-scaffold00626-snap-gene-0.46, snap_masked-scaffold08247-abinit-gene-0.7, maker-scaffold04240-snap-gene-0.21, maker-scaffold01959-snap-gene-0.25, g42458, augustus_masked-scaffold09040-abinit-gene-0.2, maker-scaffold02816-snap-gene-0.22, maker-scaffold08541-augustus-gene-0.9, g45068, maker-scaffold07292-snap-gene-0.4, g60588, g67845, g20001, augustus_masked-scaffold00503-abinit-gene-0.12, g28317, g40675, g45771, g61670, maker-scaffold00700-snap-gene-0.45, g45274, maker-scaffold13922-snap-gene-0.11, g13232,
g39618, g4735, g22306, g14153, g10904, g4136, g54164, g42352, g70951, g4355, maker-scaffold06835-snap-gene-0.19, g2197, g57105, maker-scaffold02213-snap-gene-0.35, g40689, g34754, g2897, g58234, maker-scaffold00588-snap-gene-0.51, maker-scaffold03241-augustus-gene-0.18, g44912, g55233, g11427, augustus_masked-scaffold01179-abinit-gene-0.3, g38232,
augustus_masked-scaffold01588-abinit-gene-0.1, g36486, g5781, g116, g53668, g18319, g6796, snap_masked-scaffold02352-abinit-gene-0.12, maker-scaffold01488-augustus-gene-0.39, maker-scaffold04784-augustus-gene-0.13, maker-scaffold04084-snap-gene-0.21, g8898, augustus_masked-scaffold05170-abinit-gene-0.2, g20364, g68733, augustus_masked-scaffold07939-abinit-gene-0.1, maker-scaffold01891-augustus-gene-0.25, g29273, maker-scaffold04550-snap-gene-0.24, g50764, g15133, augustus_masked-scaffold06915-abinit-gene-0.0, maker-scaffold03748-augustus-gene-0.13, augustus_masked-scaffold00474-abinit-gene-1.0, augustus_masked-scaffold00355-abinit-gene-1.5,
snap_masked-scaffold07317-abinit-gene-0.18, g58145, maker-scaffold01222-snap-gene-0.45, g15303, maker-scaffold11065-augustus-gene-0.6, maker-scaffold00618-snap-gene-0.47, g18675, maker-scaffold09962-snap-gene-0.16, augustus_masked-scaffold01204-abinit-gene-0.17, g21950, augustus_masked-scaffold00119-abinit-gene-1.8, g36303, maker-scaffold06747-snap-gene-0.11, maker-scaffold03399-augustus-gene-0.12, g76549, g39477, augustus_masked-scaffold01113-abinit-gene-0.16, maker-scaffold03843-augustus-gene-0.14, g45268, g64569, maker-scaffold08161-augustus-gene-0.7, maker-scaffold21319-augustus-gene-0.3, g9029, g10469, g27059,
g64044, augustus_masked-scaffold23456-abinit-gene-0.0, g69177, snap_masked-scaffold00719-abinit-gene-0.45, maker-scaffold05639-augustus-gene-0.8, maker-scaffold00138-snap-gene-0.45, maker-scaffold10388-augustus-gene-0.6, augustus_masked-scaffold27856-abinit-gene-0.0, g55936, g28022, g3993, g17315, maker-scaffold00229-augustus-gene-0.42, maker-scaffold04350-snap-gene-0.23, g31926, g61871, g32556, g20625, g37126, snap_masked-scaffold02949-abinit-gene-0.6, g23613, augustus_masked-scaffold02995-abinit-gene-0.0, augustus_masked-scaffold13194-abinit-gene-0.0, g66960, snap_masked-scaffold29760-abinit-gene-0.1,
g31712, g8769, g52056, g1949, augustus_masked-scaffold11082-abinit-gene-0.0, g78997, g55955, g6912, g56721, maker-scaffold00316-snap-gene-1.18, g9629, g34227, maker-scaffold09439-snap-gene-0.10, snap_masked-scaffold27497-abinit-gene-0.1, g69127, g54009, maker-scaffold00283-snap-gene-0.45, maker-scaffold04049-snap-gene-0.25, maker-scaffold00077-snap-gene-1.33, g24826, maker-scaffold06991-augustus-gene-0.12, g7991, g6530, augustus_masked-scaffold06039-abinit-gene-0.6, maker-scaffold02340-snap-gene-0.37,
g6711, g67857, g45791, maker-scaffold30606-augustus-gene-0.2, g46478, g54333, g69105, maker-scaffold04025-snap-gene-0.33, g17483, g10572, maker-scaffold14132-snap-gene-0.7, g14780, g16312, maker-scaffold08358-augustus-gene-0.11, g50613, g57164, g73591, g60698, g22657, g11419, g33182, g55435, maker-scaffold05740-snap-gene-0.16, g68731, maker-scaffold11753-augustus-gene-0.10,
maker-scaffold04341-snap-gene-0.22, augustus_masked-scaffold06466-abinit-gene-0.3, g13710, augustus_masked-scaffold02942-abinit-gene-0.3, g2305, maker-scaffold06339-augustus-gene-0.9, maker-scaffold02488-augustus-gene-0.32, g19206, g61967, g57203, g48327, g32422, g19280, g45543, g40143, g36361, g40063, maker-scaffold05616-snap-gene-0.16, g5618, g33109, g58853, maker-scaffold09546-augustus-gene-0.10, g45837, maker-scaffold05873-augustus-gene-0.14, augustus_masked-scaffold03112-abinit-gene-0.2,
maker-scaffold03281-snap-gene-0.26, g19161, g34620, g69367, augustus_masked-scaffold03056-abinit-gene-0.2, g43074, g10662, g22600, g66346, g15760, g36890, g7152, maker-scaffold01620-augustus-gene-0.20, g14007, g48532, augustus_masked-scaffold16983-abinit-gene-0.3, g51229, augustus_masked-scaffold00047-abinit-gene-0.0, g64326, g48617, g39718, augustus_masked-scaffold10950-abinit-gene-0.0, g57591, g55122, g10450,
augustus_masked-scaffold00230-abinit-gene-0.11, g44804, maker-scaffold02069-augustus-gene-0.14, maker-scaffold01247-snap-gene-0.40, maker-scaffold02283-augustus-gene-0.20, maker-scaffold01319-snap-gene-0.28, g10144, g12812, snap_masked-scaffold02737-abinit-gene-0.14, g17114, maker-scaffold25814-snap-gene-0.2, augustus_masked-scaffold00539-abinit-gene-1.4, g17292, g35821, g64348, g469, snap_masked-scaffold02733-abinit-gene-0.9, maker-scaffold33575-augustus-gene-0.2, g11326, maker-scaffold01711-augustus-gene-0.35, g39084, g63193, g59016, g74884, maker-scaffold00081-snap-gene-1.38,
g46412, g38376, g10158, g59089, maker-scaffold23726-snap-gene-0.3, g37948, maker-scaffold02382-augustus-gene-0.24, g14712, g16683, g43603, g45807, maker-scaffold10794-augustus-gene-0.3, augustus_masked-scaffold00105-abinit-gene-1.10, g25276, g69185, maker-scaffold00307-snap-gene-0.44, g38154, maker-scaffold31898-augustus-gene-0.2, g37169, maker-scaffold00096-augustus-gene-1.43, g13639, maker-scaffold11599-snap-gene-0.10, maker-scaffold15950-snap-gene-0.6, augustus_masked-scaffold03662-abinit-gene-0.0, maker-scaffold39551-snap-gene-0.2,
maker-scaffold04111-augustus-gene-0.15, maker-scaffold23975-snap-gene-0.3, maker-scaffold04575-augustus-gene-0.13, augustus_masked-scaffold03993-abinit-gene-0.0, g8762, g20757, g29925, g36432, maker-scaffold02204-augustus-gene-0.34, maker-scaffold03090-snap-gene-0.26, g37526, g71839, g18856, maker-scaffold06515-snap-gene-0.18, maker-scaffold02180-augustus-gene-0.16, g29460, augustus_masked-scaffold02665-abinit-gene-0.2, g10264, g70452, g28724, g53629, maker-scaffold04983-snap-gene-0.23, maker-scaffold00890-augustus-gene-0.32, g7466, g19851,
g58708, g799, g9902, augustus_masked-scaffold00238-abinit-gene-1.6, g23499, g9130, g33147, g11977, g11842, g26710, maker-scaffold05880-augustus-gene-0.8, g66680, maker-scaffold06055-snap-gene-0.18, g18392, maker-scaffold08965-augustus-gene-0.2, g9680, maker-scaffold10154-snap-gene-0.9, maker-scaffold27688-snap-gene-0.3, g34353, g29331, maker-scaffold04189-snap-gene-0.19, maker-scaffold16412-snap-gene-0.10, g16206, augustus_masked-scaffold03950-abinit-gene-0.5, g58311
